A KEGG organism pathway
Organism: Paraburkholderia bryophila (Prokaryotes > Bacteria > Betaproteobacteria > Paraburkholderia)
Genes are placed on KEGG's reference pathway by orthology. The organism may not use every step.

## Reactions
Trinitrotoluene => 4-Hydroxylamino-2,6-dinitrotoluene. Trinitrotoluene + 2 NADPH + 2 H+ <=> 4-Hydroxylamino-2,6-dinitrotoluene + 2 NADP+ + H2O (R08014, EC 1.-.-.-). Catalysed by N-ethylmaleimide reductase: NDK50_27180, NDK50_28455.
Trinitrotoluene => 4-Hydroxylamino-2,6-dinitrotoluene. Trinitrotoluene + 2 NADH + 2 H+ <=> 4-Hydroxylamino-2,6-dinitrotoluene + 2 NAD+ + H2O (R08017, EC 1.-.-.-). Catalysed by N-ethylmaleimide reductase: NDK50_27180, NDK50_28455.
Trinitrotoluene => 2-Hydroxylamino-4,6-dinitrotoluene. Trinitrotoluene + 2 NADH + 2 H+ <=> 2-Hydroxylamino-4,6-dinitrotoluene + 2 NAD+ + H2O (R08042, EC 1.-.-.-). Catalysed by N-ethylmaleimide reductase: NDK50_27180, NDK50_28455.

Name of this pathway: Nitrotoluene degradation - Paraburkholderia bryophila
KEGG pathway pbry00633
Class: Metabolism > Xenobiotics biodegradation and metabolism
